Pyridoxal phosphate biosynthesis in Eubacterium minutum ATCC 700079

Genome GCA_003433295.1 (Clostridia); 2 of 8 orthologous groups present.

- PdxB, 4-phosphoerythronate dehydrogenase (COG1052; EC 1.1.1.290): AXF21_02220 (ASS40838.1, 303 aa)
  4-phospho-D-erythronate + NAD(+) = (R)-3-hydroxy-2-oxo-4-phosphooxybutanoate + NADH + H(+)
- dxs, Deoxyxylulose-5-phosphate synthase (COG1154; EC 2.2.1.7): AXF21_01400 (ASS40711.1, 616 aa)
  D-glyceraldehyde 3-phosphate + pyruvate + H(+) = 1-deoxy-D-xylulose 5-phosphate + CO2
Not found in this genome: pdxA (COG1995), pdxJ (COG0854), pdxK (COG2240), pdxH (COG0259), SNZ1 (COG0214), SNZ2 (COG0311)
